Organism: Rhizobium skierniewicense. Proteins placed by automatic annotation (unreviewed entries).

Other members. Genes: lspA (GGQ73_003603, A0A7W6C8I4), lspA (GGQ73_002731, A0A7W6G2F5)

Pathway: lipoprotein biosynthesis (signal peptide cleavage) (protein modification) in Rhizobium skierniewicense.
